Central Metabolism in Bryobacter aggregatus MPL3
Subsystem of EMBL GEMs Bryobacter aggregatus MPL3, a genome-scale metabolic model of Bryobacter aggregatus MPL3. It holds 6 reactions and 12 genes.
The model file names no subsystems; reactions are grouped by the subsystem or pathway that their identifiers have in BiGG, VMH, KEGG or MetaCyc, so a group may be only a fragment of its pathway.

1. Fumarate reductase / succinate dehydrogenase (irreversible) (periplasmic, membrane potential dissipating) (FRD2rpp)
   Menaquinone 8 [cytosol] + Succinate [cytosol] + 2 H+ [periplasm] => Fumarate [cytosol] + 2 H+ [cytosol] + Menaquinol 8 [cytosol]
   Genes: WP_031499320.1 and WP_031499321.1 and WP_031499322.1

2. Glycerol-3-phosphate dehydrogenase (FAD) (G3PD), EC 1.1.99.5
   Flavin adenine dinucleotide oxidized + Glycerol 3-phosphate => Dihydroxyacetone phosphate + Flavin adenine dinucleotide reduced  (cytosol)
   Genes: WP_051669662.1

3. Gamma-hydroxybutyrate dehydrogenase (NADPH) (GHBDHy), EC 1.1.1.-, 1.1.1.
   H+ + Nicotinamide adenine dinucleotide phosphate - reduced + Succinic semialdehyde <=> Gamma-hydroxybutyrate + Nicotinamide adenine dinucleotide phosphate  (cytosol)
   Genes: WP_031498497.1

4. Isobutyryl-CoA mutase (IBTMr), EC 5.4.99.13
   Butanoyl-CoA <=> Isobutyryl-CoA  (cytosol)
   Genes: WP_080507547.1 and WP_080507991.1

5. Inositol 2-dehydrogenase (INS2D), EC 1.1.1.18
   Myo-Inositol + Nicotinamide adenine dinucleotide => H+ + Nicotinamide adenine dinucleotide - reduced + 2-Inosose  (cytosol)
   Genes: WP_031499752.1 or WP_031500825.1 or WP_051669430.1 or WP_080507530.1

6. Pyruvate,phosphate dikinase. (PPDK), EC 2.7.9.1
   ATP + Phosphate + Pyruvate => AMP + H+ + Phosphoenolpyruvate + Diphosphate  (cytosol)
   Genes: WP_031498402.1